A KEGG organism pathway
Organism: Microvirga sp. 17 mud 1-3 (Prokaryotes > Bacteria > Alphaproteobacteria > Microvirga)
Genes are placed on KEGG's reference pathway by orthology. The organism may not use every step.

## Reactions
* Anthranilate => Anthraniloyl-CoA. ATP + Anthranilate + CoA <=> AMP + Diphosphate + Anthraniloyl-CoA (R00982, EC 6.2.1.32). Catalysed by 2-aminobenzoate-CoA ligase: C4E04_11000.
* Anthraniloyl-CoA => 2-Amino-5-oxocyclohex-1-enecarbonyl-CoA. Anthraniloyl-CoA + Oxygen + 2 NADH + 2 H+ <=> 2-Amino-5-oxocyclohex-1-enecarbonyl-CoA + H2O + 2 NAD+ (R03998, EC 1.14.13.40). Catalysed by anthraniloyl-CoA monooxygenase: C4E04_10995.
* Anthraniloyl-CoA => 2-Amino-5-oxocyclohex-1-enecarbonyl-CoA. Anthraniloyl-CoA + Oxygen + 2 NADPH + 2 H+ <=> 2-Amino-5-oxocyclohex-1-enecarbonyl-CoA + H2O + 2 NADP+ (R03999, EC 1.14.13.40). Catalysed by anthraniloyl-CoA monooxygenase: C4E04_10995.
* Benzoyl phosphate => Benzoate. Benzoyl phosphate + H2O <=> Benzoate + Orthophosphate (R01421, EC 3.6.1.7). Catalysed by acylphosphatase: C4E04_08220.
* Phenol => 4-Hydroxybenzoate. 4-Hydroxybenzoate <=> Phenol + CO2 (R01238, EC 4.1.1.61). Catalysed by flavin prenyltransferase: C4E04_15865.
* Crotonoyl-CoA => (S)-3-Hydroxybutanoyl-CoA. (S)-3-Hydroxybutanoyl-CoA <=> Crotonoyl-CoA + H2O (R03026, EC 4.2.1.17). Catalysed by enoyl-CoA hydratase: C4E04_01540, C4E04_10960.
* 3-Hydroxy-5-oxohexanoate => 3-Hydroxy-5-oxohexanoyl-CoA. 3-Hydroxy-5-oxohexanoate + Acetyl-CoA <=> 3-Hydroxy-5-oxohexanoyl-CoA + Acetate (R07832, EC 2.8.3.8). Catalysed by acetate CoA/acetoacetate CoA-transferase alpha subunit: C4E04_01105; acetate CoA/acetoacetate CoA-transferase beta subunit: C4E04_01110.

Name of this pathway: Aminobenzoate degradation - Microvirga sp. 17 mud 1-3
KEGG pathway miv00627
Class: Metabolism > Xenobiotics biodegradation and metabolism
